IMP biosynthesis via salvage pathway in [Eubacterium] cellulosolvens 6

Class: Purine metabolism. Proteins placed by automatic annotation (unreviewed entries).

Sub-pathway: IMP from hypoxanthine
Step 1 of 1: hypoxanthine phosphoribosyltransferase (EC 2.4.2.8). Genes: EubceDRAFT1_1679 (I5AUI8)
  IMP + diphosphate = hypoxanthine + 5-phospho-alpha-D-ribose 1-diphosphate [RHEA:17973]
  GMP + diphosphate = guanine + 5-phospho-alpha-D-ribose 1-diphosphate [RHEA:25424]
